Organism: Sedimentisphaera salicampi ST-PulAB-D4, genome GCF_002117005.1 (Planctomycetota); 10 of 11 orthologous groups of one pathway present.

- MurA, UDP-N-acetylglucosamine enolpyruvyl transferase (COG0766; EC 2.5.1.7): STSP1_RS11100 (WP_085756392.1, 422 aa)
  phosphoenolpyruvate + UDP-N-acetyl-alpha-D-glucosamine = UDP-N-acetyl-3-O-(1-carboxyvinyl)-alpha-D-glucosamine + phosphate
- MurB, UDP-N-acetylmuramate dehydrogenase (COG0812; 1.3.1.98): STSP1_RS02985 (WP_085754926.1, 290 aa)
  UDP-N-acetyl-alpha-D-muramate + NADP(+) = UDP-N-acetyl-3-O-(1-carboxyvinyl)-alpha-D-glucosamine + NADPH + H(+)
- MurC, UDP-N-acetylmuramate-alanine ligase (COG0773; EC 6.3.2.8): STSP1_RS07685 (WP_085755798.1, 474 aa)
  UDP-N-acetyl-alpha-D-muramate + L-alanine + ATP = UDP-N-acetyl-alpha-D-muramoyl-L-alanine + ADP + phosphate + H(+)
- MurD, UDP-N-acetylmuramoylalanine-D-glutamate ligase (COG0771; EC 6.3.2.9): STSP1_RS01735 (WP_085754698.1, 449 aa)
  UDP-N-acetyl-alpha-D-muramoyl-L-alanine + D-glutamate + ATP = UDP-N-acetyl-alpha-D-muramoyl-L-alanyl-D-glutamate + ADP + phosphate + H(+)
- MurE, UDP-N-acetylmuramyl tripeptide synthase (COG0769; EC 6.3.2.13): STSP1_RS08745 (WP_085755977.1, 477 aa)
  UDP-N-acetyl-alpha-D-muramoyl-L-alanyl-D-glutamate + meso-2,6-diaminopimelate + ATP = UDP-N-acetyl-alpha-D-muramoyl-L-alanyl-gamma-D-glutamyl-meso-2,6-diaminopimelate + ADP + phosphate + H(+)
- MurF, UDP-N-acetylmuramyl pentapeptide synthase (COG0770; EC 6.3.2.10): STSP1_RS08740 (WP_085755976.1, 462 aa)
  UDP-N-acetyl-alpha-D-muramoyl-L-alanyl-gamma-D-glutamyl-L-lysine + D-alanyl-D-alanine + ATP = UDP-N-acetyl-alpha-D-muramoyl-L-alanyl-gamma-D-glutamyl-L-lysyl-D-alanyl-D-alanine + ADP + phosphate + H(+)
- Rfe, UDP-N-acetylmuramyl pentapeptide phosphotransferase/UDP-N-acetylglucosamine-1-phosphate transferase (COG0472; EC 2.7.8.13): STSP1_RS08735 (WP_085755975.1, 381 aa), STSP1_RS09290 (WP_085756074.1, 354 aa)
  UDP-N-acetyl-alpha-D-muramoyl-L-alanyl-gamma-D-glutamyl-L-lysyl-D-alanyl-D-alanine + di-trans,octa-cis-undecaprenyl phosphate = Mur2Ac(oyl-L-Ala-gamma-D-Glu-L-Lys-D-Ala-D-Ala)-di-trans,octa-cis-undecaprenyl diphosphate + UMP
- MurG, UDP-N-acetylglucosamine:LPS N-acetylglucosamine transferase (COG0707; EC 2.4.1.227): STSP1_RS08905 (WP_085756004.1, 362 aa)
  Mur2Ac(oyl-L-Ala-gamma-D-Glu-L-Lys-D-Ala-D-Ala)-di-trans,octa-cis-undecaprenyl diphosphate + UDP-N-acetyl-alpha-D-glucosamine = beta-D-GlcNAc-(1->4)-Mur2Ac(oyl-L-Ala-gamma-D-Glu-L-Lys-D-Ala-D-Ala)-di-trans,octa-cis-undecaprenyl diphosphate + UDP + H(+)
- DdlA, D-alanine-D-alanine ligase (COG1181; EC 6.3.2.4): STSP1_RS06840 (WP_085755640.1, 305 aa)
  2 D-alanine + ATP = D-alanyl-D-alanine + ADP + phosphate + H(+)
- Alr, Alanine racemase (COG0787; EC 5.1.1.1): STSP1_RS11710 (WP_085756511.1, 379 aa)
  L-alanine = D-alanine
Not found in this genome: MurI (COG0796)

Pathway or system: Mureine biosynthesis.
